# Josd2
Organism: Mus musculus (translated from human by orthology)
Evidence: text mining, prediction, high-throughput screens or automatic expansion of pathway diagrams; not curated as such by hand
Identifier: Q9CR30
Protein name: Josephin-2

Text-mined or predicted regulation:
1. Egr1 (Early growth response protein 1) regulates transcription of Josd2 [PAZAR, DoRothEA confidence D; PMID 20690147]
2. Transcription factors without a cited paper, each regulates transcription of Josd2: Ctcf, E2f4, Ets1, Prdm14, Stat1, Tfap2c, Znf263 [PAZAR, DoRothEA confidence D]; Six5 [ENCODE-proximal]